Protein modification > glycosylation > N-linked glycosylation > complex N-glycan maturation > class-I glucosidase I
Eragrostis curvula, MapMan bin assignment (PLAZA 5.0)

Identifier: 18.1.1.6.1
Parent bin: Protein modification > glycosylation > N-linked glycosylation > complex N-glycan maturation

Genes assigned to this bin (2):
- EJB05_17922
- EJB05_17919
